A KEGG organism pathway
Organism: Novosphingobium sp. PP1Y (Prokaryotes > Bacteria > Alphaproteobacteria > Novosphingobium)
The steps and any description are KEGG's general ones. This genome's genes are matched to them by orthology.

Reactions:
- di-trans,poly-cis-Undecaprenyl diphosphate => di-trans,poly-cis-Undecaprenyl phosphate. di-trans,poly-cis-Undecaprenyl diphosphate + H2O <=> di-trans,poly-cis-Undecaprenyl phosphate + Orthophosphate (R05627, EC 3.6.1.27). Catalysed by undecaprenyl-diphosphatase: PP1Y_AT22610, PP1Y_AT9032.

This pathway is Teichoic acid biosynthesis - Novosphingobium sp. PP1Y.
KEGG pathway npp00552
Class: Metabolism > Glycan biosynthesis and metabolism
